Pathway: Nucleocytoplasmic transport - Aciduliprofundum sp. MAR08-339
KEGG pathway acf03013
Organism: Aciduliprofundum sp. MAR08-339 (Prokaryotes > Archaea > Thermoplasmatota > Aciduliprofundum)
Genes are placed on KEGG's reference pathway by orthology. The organism may not use every step.
Class: Genetic Information Processing > Translation

Genes
* AciM339_0978: translation elongation factor EF-1 alpha [K03231]
* AciM339_1476: NMD protein affecting ribosome stability and mRNA decay [K07562]
